# Protein homeostasis > ubiquitin-proteasome system > ubiquitin-fold protein conjugation > ubiquitin conjugation (ubiquitylation) > ubiquitin-ligase E3 activities > RING-domain E3 ligase activities > E3 ubiquitin ligase (LOG2/LUL)

Organism: Lolium perenne
Source: MapMan bin assignment (PLAZA 5.0)

Genes assigned to this bin (3):
- V3.Lp_chr1_0G13058
- V3.Lp_chr4_0G12070
- V3.Lp_chr4_0G23054

Identifier: 19.2.2.1.4.3.10
Parent bin: Protein homeostasis > ubiquitin-proteasome system > ubiquitin-fold protein conjugation > ubiquitin conjugation (ubiquitylation) > ubiquitin-ligase E3 activities > RING-domain E3 ligase activities
